# Nitrogen metabolism - Corynebacterium tuberculostearicum
KEGG pathway ctub00910
Organism: Corynebacterium tuberculostearicum (Prokaryotes > Bacteria > Actinomycetota > Corynebacterium)
Derived from the reference map by orthology, which does not show that the pathway is active here.
Class: Metabolism > Energy metabolism

The biological process of the nitrogen cycle is a complex interplay among different microorganisms catalyzing different reactions, where nitrogen is found in various oxidation states ranging from +5 in nitrate to -3 in ammonia. The core nitrogen cycle involves four reduction pathways and two oxidation pathways. Nitrogen fixation is the process of reducing atmospheric molecular nitrogen to ammonia, a biologically useful reduced form incorporated into amino acids and other vital compounds. The ability of fixing atmospheric nitrogen by the nitrogenase enzyme complex is present in restricted prokaryotes (diazotrophs). The other reduction pathways are assimilatory nitrate reduction and dissimilatory nitrate reduction both for conversion to ammonia, and denitrification. Denitrification is a respiration in which nitrate or nitrite is reduced as a terminal electron acceptor under low oxygen or anoxic conditions, producing gaseous nitrogen compounds (N2, NO and N2O) to the atmosphere. The two oxidation pathways are nitrification and anaerobic ammonium oxidation (anammox). Nitrification is the oxidation of ammonia (NH3) with oxygen into nitrite followed by the oxidation of nitrite into nitrate. The first step is performed by ammonia-oxidizing microorganisms (e.g., Nitrosomonas and Nitrosococcus) and the second step by nitrite-oxidizing microorganisms (e.g., Nitrobacter). Anammox is a biochemical process of oxidizing ammonium (NH4+) into dinitrogen gas (N2) using nitrite as an electron acceptor. It occurs in the anammoxosome, a membrane bound compartment inside the cytoplasm, of anammox bacteria (e.g., Planctomycetes).

## Reactions
Nitrite => Nitric oxide. Nitric oxide + H2O + Ferricytochrome c <=> Nitrite + Ferrocytochrome c + H+ (R00783, EC 1.7.2.1). Catalysed by nitrite reductase (NO-forming): I6I74_09995.
Nitrite => Nitric oxide. Nitric oxide + H2O + Oxidized azurin <=> Nitrite + Reduced azurin + H+ (R00785, EC 1.7.2.1). Catalysed by nitrite reductase (NO-forming): I6I74_09995.
Ammonia => L-Glutamine. ATP + L-Glutamate + Ammonia <=> ADP + Orthophosphate + L-Glutamine (R00253, EC 6.3.1.2). Catalysed by glutamine synthetase: glnA (I6I74_01605), I6I74_01680.
L-Glutamate <=> Ammonia. L-Glutamate + NADP+ + H2O <=> 2-Oxoglutarate + Ammonia + NADPH + H+ (R00248, EC 1.4.1.4). Catalysed by glutamate dehydrogenase (NADP+): gdhA (I6I74_01025).
CO2 => HCO3-. HCO3- + H+ <=> CO2 + H2O (R10092, EC 4.2.1.1). Catalysed by carbonic anhydrase: I6I74_03545.
2-Nitropropane => Nitrite. Ethylnitronate + Oxygen + Reduced FMN <=> Acetaldehyde + Nitrite + FMN + H2O (R00025, EC 1.13.12.16). Catalysed by nitronate monooxygenase: I6I74_09170.
Formamide => Ammonia + Formate. Formamide + H2O <=> Formate + Ammonia (R00524, EC 3.5.1.49). Catalysed by formamidase: I6I74_02235.
